AMP biosynthesis via salvage pathway in Caulobacter radicis

Class: Purine metabolism. Proteins placed by automatic annotation (unreviewed entries).

Sub-pathway: AMP from ADP
Step 1 of 1: adenylate kinase (EC 2.7.4.3). Genes: adk (DDF65_05765, A0A2T9JSC1)
  AMP + ATP = 2 ADP [RHEA:12973]
